A KEGG organism pathway
Organism: Methylotuvimicrobium alcaliphilum (Prokaryotes > Bacteria > other Gammaproteobacteria > Methylotuvimicrobium)
The steps and any description are KEGG's general ones. This genome's genes are matched to them by orthology.

Reactions
  L-Selenocysteine => L-Alanine + Hydrogen selenide. L-Selenocysteine + Reduced acceptor <=> Hydrogen selenide + L-Alanine + Acceptor (R03599, EC 4.4.1.16). Catalysed by cysteine desulfurase / selenocysteine lyase: sufS (MEALZ_2004).
  Selenate => Adenylyl selenate. ATP + Selenate <=> Diphosphate + Adenylyl selenate (R04929, EC 2.7.7.4). Catalysed by sulfate adenylyltransferase subunit 1: cysNC (MEALZ_2866); sulfate adenylyltransferase subunit 2: cysD (MEALZ_2865).
  Selenohomocysteine => L-Selenomethionine. Selenohomocysteine + 5-Methyltetrahydropteroyltri-L-glutamate <=> L-Selenomethionine + Tetrahydropteroyltri-L-glutamate (R09365, EC 2.1.1.13). Catalysed by 5-methyltetrahydrofolate--homocysteine methyltransferase: metH (MEALZ_0523).
  L-Selenomethionine => Selenomethionyl-tRNA(Met). ATP + L-Selenomethionine + tRNA(Met) <=> AMP + Diphosphate + Selenomethionyl-tRNA(Met) (R04773, EC 6.1.1.10). Catalysed by methionyl-tRNA synthetase: metG (MEALZ_4008).
  Selenite => Hydrogen selenide. Hydrogen selenide + 3 NADP+ + 3 H2O <=> Selenite + 3 NADPH + 5 H+ (R03596, EC 1.8.1.9). Catalysed by thioredoxin reductase (NADPH): trxB (MEALZ_0835).
  Methylselenic acid => Methaneselenol. 2 NADPH + 2 H+ + Methylselenic acid <=> 2 NADP+ + 2 H2O + Methaneselenol (R09372, EC 1.8.1.9). Catalysed by thioredoxin reductase (NADPH): trxB.

Name of this pathway: Selenocompound metabolism - Methylotuvimicrobium alcaliphilum
KEGG pathway mah00450
Class: Metabolism > Metabolism of other amino acids
